Organism: Metabacillus lacus. Proteins placed by automatic annotation (unreviewed entries).

Sub-pathway: NH(3) and pyruvate from L-alanine
Step 1 of 1: alanine dehydrogenase (EC 1.4.1.1). Genes: ald (GJU40_13635, A0A7X2J0H7)
  L-alanine + NAD(+) + H2O = pyruvate + NH4(+) + NADH + H(+) [RHEA:18405]

Pathway: L-alanine degradation via dehydrogenase pathway (amino-acid degradation) in Metabacillus lacus.
